Organism: Zostera marina
Source: MapMan bin assignment (PLAZA 5.0)

Genes assigned to this bin (1):
- Zosma04g21620

MapMan bin: Clade-specific metabolism > Brassicaceae > glucosinolate degradation > nitrilase
Identifier: 30.1.2.5
Parent bin: Clade-specific metabolism > Brassicaceae > glucosinolate degradation
